# Protein modification > phosphorylation > protein kinase (WEE)

Organism: Sequoiadendron giganteum
Source: MapMan bin assignment (PLAZA 5.0)

Genes assigned to this bin (1):
- SEGI_27037

Identifier: 18.4.19
Parent bin: Protein modification > phosphorylation
